CTP biosynthesis via de novo pathway in Nocardia macrotermitis

Class: Pyrimidine metabolism. Proteins placed by automatic annotation (unreviewed entries).

Sub-pathway: UDP from UMP (UMPK route)
Step 1 of 1: UMP kinase (EC 2.7.4.22). Genes: pyrH (NRB20_15970, A0A7K0CYM2)
  UMP + ATP = UDP + ADP [RHEA:24400]

Sub-pathway: CTP from UDP
Step 2 of 2: CTP synthase (glutamine hydrolyzing) (EC 6.3.4.2). Genes: pyrG_1 (NRB20_07950, A0A7K0CWE6)
  UTP + L-glutamine + ATP + H2O = CTP + L-glutamate + ADP + phosphate + 2 H(+) [RHEA:26426]
  L-glutamine + H2O = L-glutamate + NH4(+) [RHEA:15889]
  UTP + NH4(+) + ATP = CTP + ADP + phosphate + 2 H(+) [RHEA:16597]
